Pathway: Alanine, aspartate and glutamate metabolism - Geobacter sulfurreducens PCA
KEGG pathway gsu00250
Organism: Geobacter sulfurreducens PCA (Prokaryotes > Bacteria > Thermodesulfobacteriota > Geobacter)
The steps and any description are KEGG's general ones. This genome's genes are matched to them by orthology.
Class: Metabolism > Amino acid metabolism

## Reactions
- L-Glutamate => 4-Aminobutanoate. L-Glutamate <=> 4-Aminobutanoate + CO2 (R00261, EC 4.1.1.15). Catalysed by glutamate decarboxylase: GSU1707.
- L-Glutamate <=> Ammonia + 2-Oxoglutarate. L-Glutamate + NAD+ + H2O <=> 2-Oxoglutarate + Ammonia + NADH + H+ (R00243, EC 1.4.1.2). Catalysed by glutamate dehydrogenase: GSU1564.
- L-Glutamate <=> Ammonia + 2-Oxoglutarate. L-Glutamate + NADP+ + H2O <=> 2-Oxoglutarate + Ammonia + NADPH + H+ (R00248, EC 1.4.1.13, 1.4.1.4). Catalysed by glutamate dehydrogenase (NADP+): gdhA (GSU1305); glutamate synthase (NADPH) large chain: gltS (GSU3450); glutamate synthase (NADPH) small chain: nfnA (GSU3057).
- L-Glutamine + 2-Oxoglutarate => L-Glutamate. 2 L-Glutamate + NADP+ <=> L-Glutamine + 2-Oxoglutarate + NADPH + H+ (R00114, EC 1.4.1.13). Catalysed by glutamate synthase (NADPH) large chain: gltS; glutamate synthase (NADPH) small chain: nfnA.
- L-Glutamate => L-Glutamine. ATP + L-Glutamate + Ammonia <=> ADP + Orthophosphate + L-Glutamine (R00253, EC 6.3.1.2). Catalysed by glutamine synthetase: glnA (GSU1835).
- L-Glutamine => Ammonia + L-Glutamate. L-Glutamine + H2O <=> L-Glutamate + Ammonia (R00256, EC 3.5.1.2, 6.3.5.5). Catalysed by carbamoyl-phosphate synthase large subunit: carB (GSU1276); carbamoyl-phosphate synthase small subunit: carA (GSU1273); phosphoribosylformylglycinamidine synthase subunit PurQ / glutaminase: purQ (GSU1635).
- L-Glutamine => Carbamoyl phosphate. 2 ATP + L-Glutamine + HCO3- + H2O <=> 2 ADP + Orthophosphate + L-Glutamate + Carbamoyl phosphate (R00575, EC 6.3.5.5). Catalysed by carbamoyl-phosphate synthase large subunit: carB; carbamoyl-phosphate synthase small subunit: carA.
- L-Glutamine => D-Glucosamine 6-phosphate. L-Glutamine + D-Fructose 6-phosphate <=> L-Glutamate + D-Glucosamine 6-phosphate (R00768, EC 2.6.1.16). Catalysed by glutamine---fructose-6-phosphate transaminase (isomerizing): glmS (GSU0270).
- L-Glutamine => 5-Phosphoribosylamine. 5-Phosphoribosylamine + Diphosphate + L-Glutamate <=> L-Glutamine + 5-Phospho-alpha-D-ribose 1-diphosphate + H2O (R01072, EC 2.4.2.14). Catalysed by amidophosphoribosyltransferase: purF (GSU1636).
- (S)-1-Pyrroline-5-carboxylate <=> L-Glutamate. (S)-1-Pyrroline-5-carboxylate + NAD+ + 2 H2O <=> L-Glutamate + NADH + H+ (R00707, EC 1.2.1.88). Catalysed by RHH-type transcriptional regulator, proline utilization regulon repressor / proline dehydrogenase / delta 1-pyrroline-5-carboxylate dehydrogenase: putA (GSU3395).
- (S)-1-Pyrroline-5-carboxylate <=> L-Glutamate. (S)-1-Pyrroline-5-carboxylate + NADP+ + 2 H2O <=> L-Glutamate + NADPH + H+ (R00708, EC 1.2.1.88). Catalysed by RHH-type transcriptional regulator, proline utilization regulon repressor / proline dehydrogenase / delta 1-pyrroline-5-carboxylate dehydrogenase: putA.
- Pyruvate => L-Alanine. L-Alanine + NAD+ + H2O <=> Pyruvate + Ammonia + NADH + H+ (R00396, EC 1.4.1.1). Catalysed by alanine dehydrogenase: ald (GSU2292).
- L-Aspartate <=> Oxaloacetate. L-Aspartate + 2-Oxoglutarate <=> Oxaloacetate + L-Glutamate (R00355, EC 2.6.1.1). Catalysed by aspartate aminotransferase: GSU1242; aspartate aminotransferase: GSU1061.
- L-Aspartate => Oxaloacetate. L-Aspartate + H2O + Oxygen <=> Oxaloacetate + Ammonia + Hydrogen peroxide (R00357, EC 1.4.3.16). Catalysed by L-aspartate oxidase: nadB (GSU1827).
- L-Aspartate => Fumarate. L-Aspartate <=> Fumarate + Ammonia (R00490, EC 4.3.1.1). Catalysed by aspartate ammonia-lyase: aspA (GSU0479).
- L-Aspartate <=> L-Asparagine. ATP + L-Aspartate + L-Glutamine + H2O <=> AMP + Diphosphate + L-Asparagine + L-Glutamate (R00578, EC 6.3.5.4). Catalysed by asparagine synthase (glutamine-hydrolysing): asnB (GSU1953).
- L-Aspartate => N6-(1,2-Dicarboxyethyl)-AMP. GTP + IMP + L-Aspartate <=> GDP + Orthophosphate + N6-(1,2-Dicarboxyethyl)-AMP (R01135, EC 6.3.4.4). Catalysed by adenylosuccinate synthase: purA (GSU3308).
- N6-(1,2-Dicarboxyethyl)-AMP => Fumarate. N6-(1,2-Dicarboxyethyl)-AMP <=> Fumarate + AMP (R01083, EC 4.3.2.2). Catalysed by adenylosuccinate lyase: purB (GSU1632).
- L-Aspartate => N-Carbamoyl-L-aspartate. Carbamoyl phosphate + L-Aspartate <=> Orthophosphate + N-Carbamoyl-L-aspartate (R01397, EC 2.1.3.2). Catalysed by aspartate carbamoyltransferase catalytic subunit: pyrB (GSU1271).
- L-Aspartate => N-(L-Arginino)succinate. ATP + L-Citrulline + L-Aspartate <=> AMP + Diphosphate + N-(L-Arginino)succinate (R01954, EC 6.3.4.5). Catalysed by argininosuccinate synthase: argG (GSU0153).
- N-(L-Arginino)succinate => Fumarate. N-(L-Arginino)succinate <=> Fumarate + L-Arginine (R01086, EC 4.3.2.1). Catalysed by argininosuccinate lyase: argH (GSU0156).
